Ighv1-15
Organism: Mus musculus (translated from human by orthology)
Identifier: A0A0A6YXA5

Regulation collected from pathway and interaction resources:
- Arid3a (AT-rich interactive domain-containing protein 3A) acts on Ighv1-15 [SPIKE; PMID 12193717]
- Foxp3 (Forkhead box protein P3) regulates transcription of Ighv1-15 [HTRIdb; PMID 20554955]
- Transcription factors without a cited paper, each regulates transcription of Ighv1-15: Arid3a [TFe, DoRothEA confidence A]